ErbB signaling pathway - Myotis yumanensis (Yuma myotis)
KEGG pathway myum04012
Organism: Myotis yumanensis (Yuma myotis) (Eukaryotes > Animals > Mammals > Chiroptera)
Projected from a reference pathway through KEGG orthologs, so not all of it need apply to this organism.
Class: Environmental Information Processing > Signal transduction

The ErbB family of receptor tyrosine kinases (RTKs) couples binding of extracellular growth factor ligands to intracellular signaling pathways regulating diverse biologic responses, including proliferation, differentiation, cell motility, and survival. Ligand binding to the four closely related members of this RTK family -epidermal growth factor receptor (EGFR, also known as ErbB-1 or HER1), ErbB-2 (HER2), ErbB-3 (HER3), and ErbB-4 (HER4)-induces the formation of receptor homo- and heterodimers and the activation of the intrinsic kinase domain, resulting in phosphorylation on specific tyrosine residues (pY) within the cytoplasmic tail. Signaling effectors containing binding pockets for pY-containing peptides are recruited to activated receptors and induce the various signaling pathways. The Shc- and/or Grb2-activated mitogen-activated protein kinase (MAPK) pathway is a common target downstream of all ErbB receptors. Similarly, the phosphatidylinositol-3-kinase (PI-3K) pathway is directly or indirectly activated by most ErbBs. Several cytoplasmic docking proteins appear to be recruited by specific ErbB receptors and less exploited by others. These include the adaptors Crk, Nck, the phospholipase C gamma (PLCgamma), the intracellular tyrosine kinase Src, or the Cbl E3 ubiquitin protein ligase.

Interactions and regulation (reference wiring, genes placed by orthology):
EGF activates EGFR.
EGFR activates PLCG1/PLCG2, STAT5B/138994471 [STAT5A], CRK/CRKL and SHC1 group (SHC1, SHC2, SHC3, SHC4) by phosphorylation.
EGFR activates SRC and GRB2.
PLCG1/PLCG2 is linked to CAMK2A group (CAMK2A, CAMK2D, CAMK2B, CAMK2G) via D-myo-Inositol 1,4,5-trisphosphate.
PLCG1/PLCG2 is linked to PRKCA/PRKCB/PRKCG via Diacylglycerol.
SRC activates PTK2 by phosphorylation.
CRK/CRKL activates ABL1/ABL2.
SHC1 group activates GRB2.
GRB2 activates SOS2/SOS1.
SOS2/SOS1 activates HRAS/KRAS/NRAS.
HRAS/KRAS/NRAS activates BRAF/RAF1.
BRAF/RAF1 activates MAP2K1/MAP2K2 by phosphorylation.
MAP2K1/MAP2K2 activates MAPK1/MAPK3 by phosphorylation.
MAPK1/MAPK3 activates MYC by phosphorylation.
GRB2 activates GAB1.
GAB1 activates PIK3CD group (PIK3CD, PIK3CA, PIK3CB, PIK3R3, PIK3R1, PIK3R2).
PIK3CD group is linked to AKT2/AKT3/AKT1 via Phosphatidylinositol-3,4,5-trisphosphate.
AKT2/AKT3/AKT1 activates MTOR by phosphorylation.
AKT2/AKT3/AKT1 inhibits BAD, GSK3B, CDKN1B and CDKN1A by phosphorylation.
MTOR activates RPS6KB1/RPS6KB2 by phosphorylation.
MTOR inhibits EIF4EBP1/139004799 [EIF4EBP1] by phosphorylation.
EGFR activates PLCG1/PLCG2, CBL/CBLB, STAT5B/138994471 [STAT5A] and CRK/CRKL by phosphorylation.
EGFR activates SRC and GRB2.
EGFR acts indirectly on NCK1.
NCK1 activates PAK1 group (PAK1, PAK2, PAK5, PAK6).
PAK1 group acts indirectly on MAP2K4/MAP2K7.
MAP2K4/MAP2K7 activates MAPK10/MAPK9/MAPK8 by phosphorylation.
MAPK10/MAPK9/MAPK8 activates JUN by phosphorylation.
TGFA activates EGFR.
AREG activates EGFR.
BTC activates EGFR and ERBB4.
ERBB4 activates SHC1 group by phosphorylation.
ERBB4 activates GRB2 and PIK3CD group.
ERBB4 activates STAT5B/138994471 [STAT5A] by phosphorylation.
HBEGF activates EGFR and ERBB4.
EREG activates EGFR and ERBB4.
ERBB2 activates SHC1 group by phosphorylation.
ERBB2 activates GRB2.
NRG1 activates ERBB3 and ERBB4.
ERBB3 activates PIK3CD group.
NRG2 activates ERBB3 and ERBB4.
The complex of ERBB3 + ERBB2 activates SHC1 group by phosphorylation.
The complex of ERBB3 + ERBB2 activates GRB2.
NRG3 activates ERBB4.
The complex of ERBB4 + ERBB2 activates SHC1 group by phosphorylation.
The complex of ERBB4 + ERBB2 activates GRB2 and PIK3CD group.

Genes:
PIK3CD (139002846): (RefSeq) phosphatidylinositol 4,5-bisphosphate 3-kinase catalytic subunit delta isoform isoform X1 [K00922; EC 2.7.1.153]
PIK3CA (139004081): (RefSeq) phosphatidylinositol 4,5-bisphosphate 3-kinase catalytic subunit alpha isoform [K00922; EC 2.7.1.153]
PIK3CB (139022390): (RefSeq) phosphatidylinositol 4,5-bisphosphate 3-kinase catalytic subunit beta isoform isoform X1 [K00922; EC 2.7.1.153]
PLCG1 (139014149): (RefSeq) 1-phosphatidylinositol 4,5-bisphosphate phosphodiesterase gamma-1 isoform X1 [K01116; EC 3.1.4.11]
BAD (139018700): Bcl-2-antagonist of cell death [K02158]
PIK3R3 (139003233): (RefSeq) phosphatidylinositol 3-kinase regulatory subunit gamma [K02649]
PIK3R1 (139008634): (RefSeq) phosphatidylinositol 3-kinase regulatory subunit alpha isoform X1 [K02649]
PIK3R2 (139011132): (RefSeq) phosphatidylinositol 3-kinase regulatory subunit beta [K02649]
PRKCA (138993756): (RefSeq) protein kinase C alpha type isoform X1 [K02677; EC 2.7.11.13]
HRAS (139018599): (RefSeq) GTPase HRas isoform X1 [K02833]
GSK3B (139003875): glycogen synthase kinase 3 beta [K03083; EC 2.7.11.26]
SOS2 (139013792): son of sevenless [K03099]
SOS1 (139019838): son of sevenless [K03099]
EGF (138992192): epidermal growth factor [K04357]
EGFR (139016584): epidermal growth factor receptor [K04361; EC 2.7.10.1]
GRB2 (138994590): (RefSeq) growth factor receptor-bound protein 2 isoform X1 [K04364]
BRAF (139016258): B-Raf proto-oncogene serine/threonine-protein kinase [K04365; EC 2.7.11.1]
RAF1 (139022440): RAF proto-oncogene serine/threonine-protein kinase [K04366; EC 2.7.11.1]
MAP2K1 (139013923): mitogen-activated protein kinase kinase 1 [K04368; EC 2.7.12.2]
MAP2K2 (139010841): mitogen-activated protein kinase kinase 2 [K04369; EC 2.7.12.2]
MAPK1 (138997965): mitogen-activated protein kinase 1/3 [K04371; EC 2.7.11.24]
MAPK3 (139009286): mitogen-activated protein kinase 1/3 [K04371; EC 2.7.11.24]
MYC (138993188): Myc proto-oncogene protein [K04377]
PAK1 (139017363): (RefSeq) serine\/threonine-protein kinase PAK 1 [K04409; EC 2.7.11.1]
PAK2 (139003955): p21-activated kinase 2 [K04410; EC 2.7.11.1]
MAP2K4 (138994872): mitogen-activated protein kinase kinase 4 [K04430; EC 2.7.12.2]
MAP2K7 (139011252): mitogen-activated protein kinase kinase 7 [K04431; EC 2.7.12.2]
CRK (138994682): C-crk adapter molecule crk [K04438]
CRKL (138998037): C-crk adapter molecule crk [K04438]
MAPK10 (138993863): mitogen-activated protein kinase 8/9/10 (c-Jun N-terminal kinase) [K04440; EC 2.7.11.24]
MAPK9 (139011301): mitogen-activated protein kinase 8/9/10 (c-Jun N-terminal kinase) [K04440; EC 2.7.11.24]
MAPK8 (139022111): mitogen-activated protein kinase 8/9/10 (c-Jun N-terminal kinase) [K04440; EC 2.7.11.24]
JUN (139003413): transcription factor AP-1 [K04448]
AKT2 (138997067): RAC serine/threonine-protein kinase [K04456; EC 2.7.11.1]
AKT3 (138999269): RAC serine/threonine-protein kinase [K04456; EC 2.7.11.1]
AKT1 (139008629): RAC serine/threonine-protein kinase [K04456; EC 2.7.11.1]
CAMK2A (139010323): calcium/calmodulin-dependent protein kinase (CaM kinase) II [K04515; EC 2.7.11.17]
CAMK2D (139011314): calcium/calmodulin-dependent protein kinase (CaM kinase) II [K04515; EC 2.7.11.17]
CAMK2B (139016612): calcium/calmodulin-dependent protein kinase (CaM kinase) II [K04515; EC 2.7.11.17]
CAMK2G (139022031): calcium/calmodulin-dependent protein kinase (CaM kinase) II [K04515; EC 2.7.11.17]
RPS6KB1 (138994707): ribosomal protein S6 kinase beta [K04688; EC 2.7.11.1]
RPS6KB2 (139018814): ribosomal protein S6 kinase beta [K04688; EC 2.7.11.1]
CBL (139017592): (RefSeq) E3 ubiquitin-protein ligase CBL isoform X1 [K04707; EC 2.3.2.27]
ERBB2 (138994326): receptor tyrosine-protein kinase erbB-2 [K05083; EC 2.7.10.1]
ERBB3 (139007045): receptor tyrosine-protein kinase erbB-3 [K05084; EC 2.7.10.1]
ERBB4 (139014984): receptor tyrosine-protein kinase erbB-4 [K05085; EC 2.7.10.1]
NRG1 (139005975): (RefSeq) pro-neuregulin-1, membrane-bound isoform isoform X1 [K05455]
NRG2 (139010424): neuregulin 2 [K05456]
NRG3 (139022075): neuregulin 3 [K05457]
SRC (139013872): (RefSeq) proto-oncogene tyrosine-protein kinase Src isoform X1 [K05704; EC 2.7.10.2]
PTK2 (138993289): focal adhesion kinase 1 [K05725; EC 2.7.10.2]
PAK6 (139017052): p21-activated kinase 6 [K05735; EC 2.7.11.1]
PAK5 (139013698): p21-activated kinase 5 [K05736; EC 2.7.11.1]
PLCG2 (138997369): (RefSeq) 1-phosphatidylinositol 4,5-bisphosphate phosphodiesterase gamma-2 [K05859; EC 3.1.4.11]
SHC1 (138995395): SHC-transforming protein 1 [K06279]
ABL1 (139020682): abelson tyrosine-protein kinase 1 [K06619; EC 2.7.10.2]
CDKN1B (139007327): cyclin-dependent kinase inhibitor 1B [K06624]
CDKN1A (139012562): cyclin-dependent kinase inhibitor 1A [K06625]
MTOR (139002866): (RefSeq) serine\/threonine-protein kinase mTOR isoform X1 [K07203; EC 2.7.11.1]
139004799: eukaryotic translation initiation factor 4E binding protein 1 [K07205]
EIF4EBP1 (139005991): eukaryotic translation initiation factor 4E binding protein 1 [K07205]
NCK1 (139022380): NCK adaptor protein 1 [K07365]
KRAS (139007267): (RefSeq) GTPase KRas isoform X1 [K07827]
NRAS (138995405): (RefSeq) GTPase NRas [K07828]
HBEGF (139010419): (RefSeq) proheparin-binding EGF-like growth factor isoform X1 [K08523]
TGFA (139019449): transforming growth factor, alpha [K08774]
ABL2 (138996250): abelson tyrosine-protein kinase 2 [K08887; EC 2.7.10.2]
GAB1 (139010594): GRB2-associated-binding protein 1 [K09593]
AREG (139006863): (RefSeq) amphiregulin [K09782]
BTC (139006855): (RefSeq) probetacellulin [K09783]
EREG (138994840): epiregulin [K09784]
138994471: signal transducer and activator of transcription 5A [K11223]
STAT5B (138994472): signal transducer and activator of transcription 5B [K11224]
SHC2 (139010728): SHC-transforming protein 2 [K17447]
SHC3 (138998810): SHC-transforming protein 3 [K17448]
SHC4 (139015564): SHC-transforming protein 4 [K17449]
PRKCB (139009377): classical protein kinase C beta type [K19662; EC 2.7.11.13]
PRKCG (138999683): classical protein kinase C gamma type [K19663; EC 2.7.11.13]
CBLB (139003815): (RefSeq) E3 ubiquitin-protein ligase CBL-B isoform X1 [K22517; EC 2.3.2.27]
